Malonyl-CoA biosynthesis in Anaeroplasma bactoclasticum

Class: Lipid metabolism. Proteins placed by automatic annotation (unreviewed entries).

Sub-pathway: malonyl-CoA from acetyl-CoA
Step 1 of 1: biotin carboxylase (EC 6.3.4.14). Genes: EI71_01734 (A0A397R452)
  N(6)-biotinyl-L-lysyl-[protein] + hydrogencarbonate + ATP = N(6)-carboxybiotinyl-L-lysyl-[protein] + ADP + phosphate + H(+) [RHEA:13501]
Step 1 of 1: acetyl-CoA carboxytransferase (EC 2.1.3.15). Genes: accD (EI71_01733, A0A397QU53), accA (EI71_01732, A0A397QV78)
  N(6)-carboxybiotinyl-L-lysyl-[protein] + acetyl-CoA = N(6)-biotinyl-L-lysyl-[protein] + malonyl-CoA [RHEA:54728]
